Organism: Galdieria sulphuraria
Source: MapMan bin assignment (Mercator4 X4, Ensembl Plants 39)

Genes assigned to this bin (4):
- Gasu_08410 (tRNA pseudouridine synthase A)
- Gasu_19830 (tRNA pseudouridine synthase A)
- Gasu_37300 (tRNA pseudouridine synthase A)
- Gasu_49530 (tRNA pseudouridine synthase A)

MapMan bin: RNA processing > RNA modification > pseudouridylation > TruA-type tRNA pseudouridine synthase
Identifier: 16.7.2.2
Parent bin: RNA processing > RNA modification > pseudouridylation
